Gluconeogenesis in Gordonia asplenii

Class: Carbohydrate biosynthesis. Proteins placed by automatic annotation (unreviewed entries).

Member: phosphoenolpyruvate carboxykinase (GTP) (EC 4.1.1.32). Genes: pckG (HH308_14710, A0A848L4B9)
  oxaloacetate + GTP = phosphoenolpyruvate + GDP + CO2 [RHEA:10388]
Member: fructose-bisphosphatase (EC 3.1.3.11). Genes: glpX (HH308_14290, A0A848KTY8)
  beta-D-fructose 1,6-bisphosphate + H2O = beta-D-fructose 6-phosphate + phosphate [RHEA:11064]
Member: glucose-6-phosphate isomerase (EC 5.3.1.9). Genes: pgi (HH308_04615, A0A848KUG5)
  alpha-D-glucose 6-phosphate = beta-D-fructose 6-phosphate [RHEA:11816]
Member: triose-phosphate isomerase (EC 5.3.1.1). Genes: tpiA (HH308_04460, A0A848KUC4)
  D-glyceraldehyde 3-phosphate = dihydroxyacetone phosphate [RHEA:18585]
Member: pyruvate carboxylase (EC 6.4.1.1). Genes: HH308_07730 (A0A848KW55)
  hydrogencarbonate + pyruvate + ATP = oxaloacetate + ADP + phosphate + H(+) [RHEA:20844]
